Subunit: RPS6KB1
Organism: Homo sapiens

Predicted complexes listed under this subunit:
1. RPS6KB1, JAK3, MAP4K2, DELE1, MASTL, EIF2AK1, PLCE1 [hu.MAP3]
2. RPS6KB1, JAK3, MAP4K2, DELE1, STK35, MASTL, EIF2AK1, PLCE1 [hu.MAP3]
3. RPS6KB1, JAK3, MAP4K2, DELE1, CDK10, MASTL, EIF2AK1, PLCE1 [hu.MAP3]